One subsystem of EMBL GEMs Rhodococcus corynebacterioides NBRC 14404, a genome-scale metabolic model of Rhodococcus corynebacterioides NBRC 14404: 8 reactions and 1 gene.
The model file names no subsystems; reactions are grouped by the subsystem or pathway that their identifiers have in BiGG, VMH, KEGG or MetaCyc, so a group may be only a fragment of its pathway.

- O2 + Ethanesulfonate + Flavin mononucleotide reduced => Acetaldehyde + FMN + H+ + H2O + Sulfite in the cytosol. FMN dependent monooxygenase  ethanesulfonate, encoded by RC2_RS17120.
- 4 H+ + 3 NADPH + Sulfite => 3 H2O + Hydrogen sulfide + 3 NADP+ in the cytosol. Sulfite reductase  NADPH2 (EC 1.8.1.2), no gene assigned.
- Methanesulfonate + O2 + Flavin mononucleotide reduced => Formaldehyde + FMN + H+ + H2O + Sulfite in the cytosol. FmnRD dependent monooxygenase  methanesulfonate, encoded by RC2_RS17120.
- O2 + Butanesulfonate + Flavin mononucleotide reduced => Butanal + FMN + H+ + H2O + Sulfite in the cytosol. FMN dependent monooxygenase  butanesulfonate, encoded by RC2_RS17120.
- O2 + Flavin mononucleotide reduced + Hexanesulfonate => FMN + H+ + H2O + Sulfite + Hexanal in the cytosol. FMN dependent monooxygenase  hexanesulfonate, encoded by RC2_RS17120.
- O2 + Taurine + Flavin mononucleotide reduced => FMN + H+ + H2O + Sulfite + Aminoacetaldehyde in the cytosol. FMN dependent monooxygenase  taurine, encoded by RC2_RS17120.
- O2 + Flavin mononucleotide reduced + Sulfoacetate => FMN + Glyoxylate + H+ + H2O + Sulfite in the cytosol. FMN dependent monooxygenase  sulfoacetate, encoded by RC2_RS17120.
- O2 + Flavin mononucleotide reduced + Isethionate => FMN + Glycolaldehyde + H+ + H2O + Sulfite in the cytosol. FMN dependent monooxygenase  isethionate, encoded by RC2_RS17120.

Subsystem: Phosphate and sulfur